Regulon: LOC_Os07g47330 targets (part 1 of 9)
Species: Oryza sativa Japonica Group
Database: PlantRegMap

Genes with the motif in their promoter (15097):
60SP0 BIP1 CFL1 ChrSy.fgenesh.gene.13 ChrSy.fgenesh.gene.24 ChrSy.fgenesh.gene.26 ChrSy.fgenesh.gene.28 ChrSy.fgenesh.gene.37 ChrSy.fgenesh.gene.47 ChrSy.fgenesh.gene.49 ChrSy.fgenesh.gene.5 ChrSy.fgenesh.gene.50 ChrSy.fgenesh.gene.51 ChrSy.fgenesh.gene.55 ChrSy.fgenesh.gene.6 ChrSy.fgenesh.gene.66 ChrSy.fgenesh.gene.67 ChrSy.fgenesh.gene.69 ChrSy.fgenesh.gene.70 ChrSy.fgenesh.gene.71 ChrSy.fgenesh.gene.74 ChrSy.fgenesh.gene.80 ChrSy.fgenesh.gene.85 ChrSy.fgenesh.gene.86 ChrSy.fgenesh.gene.89
ChrUn.fgenesh.gene.17 ChrUn.fgenesh.gene.19 ChrUn.fgenesh.gene.25 ChrUn.fgenesh.gene.38 ChrUn.fgenesh.gene.39 ChrUn.fgenesh.gene.50 ChrUn.fgenesh.gene.52 ChrUn.fgenesh.gene.53 ChrUn.fgenesh.gene.54 ChrUn.fgenesh.gene.61 ChrUn.fgenesh.gene.63 ChrUn.fgenesh.gene.65 ChrUn.fgenesh.gene.66 ChrUn.fgenesh.gene.68 ChrUn.fgenesh.gene.69 ChrUn.fgenesh.gene.71 ChrUn.fgenesh.gene.73 ChrUn.fgenesh.gene.74 ChrUn.fgenesh.gene.78 ChrUn.fgenesh.gene.79 ChrUn.fgenesh.gene.81 ChrUn.fgenesh.gene.83 ChrUn.fgenesh.gene.85 ChrUn.fgenesh.gene.92 ChrUn.fgenesh.gene.96
DCD1 FEN1A GA20OX3 GATA15 KIN7J LOC_Os01g01019 LOC_Os01g01030 LOC_Os01g01060 LOC_Os01g01110 LOC_Os01g01115 LOC_Os01g01130 LOC_Os01g01230 LOC_Os01g01250 LOC_Os01g01302 LOC_Os01g01369 LOC_Os01g01380 LOC_Os01g01440 LOC_Os01g01510 LOC_Os01g01540 LOC_Os01g01550 LOC_Os01g01570 LOC_Os01g01580 LOC_Os01g01590 LOC_Os01g01620 LOC_Os01g01670
LOC_Os01g01760 LOC_Os01g01810 LOC_Os01g01830 LOC_Os01g01860 LOC_Os01g01900 LOC_Os01g01910 LOC_Os01g01930 LOC_Os01g01960 LOC_Os01g02139 LOC_Os01g02180 LOC_Os01g02200 LOC_Os01g02310 LOC_Os01g02320 LOC_Os01g02334 LOC_Os01g02470 LOC_Os01g02480 LOC_Os01g02580 LOC_Os01g02720 LOC_Os01g02860 LOC_Os01g02880 LOC_Os01g02970 LOC_Os01g02980 LOC_Os01g02990 LOC_Os01g03010 LOC_Os01g03020
LOC_Os01g03030 LOC_Os01g03070 LOC_Os01g03110 LOC_Os01g03210 LOC_Os01g03220 LOC_Os01g03250 LOC_Os01g03280 LOC_Os01g03350 LOC_Os01g03380 LOC_Os01g03410 LOC_Os01g03464 LOC_Os01g03600 LOC_Os01g03630 LOC_Os01g03650 LOC_Os01g03660 LOC_Os01g03770 LOC_Os01g03790 LOC_Os01g03820 LOC_Os01g03860 LOC_Os01g03900 LOC_Os01g03970 LOC_Os01g03989 LOC_Os01g04020 LOC_Os01g04110 LOC_Os01g04130
LOC_Os01g04230 LOC_Os01g04250 LOC_Os01g04320 LOC_Os01g04350 LOC_Os01g04530 LOC_Os01g04580 LOC_Os01g04600 LOC_Os01g04660 LOC_Os01g04680 LOC_Os01g04699 LOC_Os01g04720 LOC_Os01g04730 LOC_Os01g04780 LOC_Os01g04790 LOC_Os01g04860 LOC_Os01g04900 LOC_Os01g04910 LOC_Os01g04990 LOC_Os01g05000 LOC_Os01g05010 LOC_Os01g05050 LOC_Os01g05060 LOC_Os01g05090 LOC_Os01g05120 LOC_Os01g05140
LOC_Os01g05180 LOC_Os01g05200 LOC_Os01g05210 LOC_Os01g05250 LOC_Os01g05280 LOC_Os01g05289 LOC_Os01g05340 LOC_Os01g05350 LOC_Os01g05370 LOC_Os01g05410 LOC_Os01g05440 LOC_Os01g05450 LOC_Os01g05460 LOC_Os01g05470 LOC_Os01g05510 LOC_Os01g05530 LOC_Os01g05540 LOC_Os01g05550 LOC_Os01g05560 LOC_Os01g05680 LOC_Os01g05770 LOC_Os01g05820 LOC_Os01g05850 LOC_Os01g05860 LOC_Os01g05870
LOC_Os01g06040 LOC_Os01g06140 LOC_Os01g06150 LOC_Os01g06240 LOC_Os01g06250 LOC_Os01g06290 LOC_Os01g06330 LOC_Os01g06340 LOC_Os01g06350 LOC_Os01g06360 LOC_Os01g06370 LOC_Os01g06380 LOC_Os01g06390 LOC_Os01g06400 LOC_Os01g06410 LOC_Os01g06420 LOC_Os01g06430 LOC_Os01g06440 LOC_Os01g06454 LOC_Os01g06460 LOC_Os01g06470 LOC_Os01g06510 LOC_Os01g06540 LOC_Os01g06570 LOC_Os01g06600
LOC_Os01g06610 LOC_Os01g06650 LOC_Os01g06710 LOC_Os01g06750 LOC_Os01g06800 LOC_Os01g06810 LOC_Os01g06910 LOC_Os01g06970 LOC_Os01g07050 LOC_Os01g07060 LOC_Os01g07080 LOC_Os01g07090 LOC_Os01g07100 LOC_Os01g07110 LOC_Os01g07120 LOC_Os01g07160 LOC_Os01g07170 LOC_Os01g07260 LOC_Os01g07320 LOC_Os01g07340 LOC_Os01g07350 LOC_Os01g07364 LOC_Os01g07382 LOC_Os01g07430 LOC_Os01g07490
LOC_Os01g07500 LOC_Os01g07590 LOC_Os01g07610 LOC_Os01g07640 LOC_Os01g07660 LOC_Os01g07670 LOC_Os01g07680 LOC_Os01g07870 LOC_Os01g07880 LOC_Os01g07910 LOC_Os01g07930 LOC_Os01g07950 LOC_Os01g08010 LOC_Os01g08020 LOC_Os01g08050 LOC_Os01g08150 LOC_Os01g08160 LOC_Os01g08180 LOC_Os01g08290 LOC_Os01g08300 LOC_Os01g08320 LOC_Os01g08330 LOC_Os01g08360 LOC_Os01g08464 LOC_Os01g08560
LOC_Os01g08570 LOC_Os01g08580 LOC_Os01g08590 LOC_Os01g08600 LOC_Os01g08610 LOC_Os01g08630 LOC_Os01g08640 LOC_Os01g08670 LOC_Os01g08680 LOC_Os01g08690 LOC_Os01g08760 LOC_Os01g08770 LOC_Os01g08790 LOC_Os01g08820 LOC_Os01g08830 LOC_Os01g08880 LOC_Os01g08940 LOC_Os01g08960 LOC_Os01g08970 LOC_Os01g08990 LOC_Os01g09020 LOC_Os01g09060 LOC_Os01g09110 LOC_Os01g09130 LOC_Os01g09140
LOC_Os01g09150 LOC_Os01g09170 LOC_Os01g09212 LOC_Os01g09230 LOC_Os01g09246 LOC_Os01g09260 LOC_Os01g09270 LOC_Os01g09280 LOC_Os01g09290 LOC_Os01g09310 LOC_Os01g09340 LOC_Os01g09350 LOC_Os01g09360 LOC_Os01g09400 LOC_Os01g09420 LOC_Os01g09460 LOC_Os01g09500 LOC_Os01g09510 LOC_Os01g09560 LOC_Os01g09650 LOC_Os01g09660 LOC_Os01g09665 LOC_Os01g09680 LOC_Os01g09720 LOC_Os01g09750
LOC_Os01g09770 LOC_Os01g09830 LOC_Os01g09870 LOC_Os01g09880 LOC_Os01g09940 LOC_Os01g10000 LOC_Os01g10010 LOC_Os01g10040 LOC_Os01g10090 LOC_Os01g10100 LOC_Os01g10150 LOC_Os01g10230 LOC_Os01g10240 LOC_Os01g10260 LOC_Os01g10270 LOC_Os01g10280 LOC_Os01g10290 LOC_Os01g10300 LOC_Os01g10310 LOC_Os01g10320 LOC_Os01g10340 LOC_Os01g10350 LOC_Os01g10420 LOC_Os01g10460 LOC_Os01g10470
LOC_Os01g10480 LOC_Os01g10560 LOC_Os01g10580 LOC_Os01g10600 LOC_Os01g10610 LOC_Os01g10630 LOC_Os01g10760 LOC_Os01g10780 LOC_Os01g10790 LOC_Os01g10820 LOC_Os01g10900 LOC_Os01g10940 LOC_Os01g11070 LOC_Os01g11080 LOC_Os01g11230 LOC_Os01g11260 LOC_Os01g11340 LOC_Os01g11350 LOC_Os01g11480 LOC_Os01g11500 LOC_Os01g11580 LOC_Os01g11600 LOC_Os01g11670 LOC_Os01g11690 LOC_Os01g11740
LOC_Os01g11770 LOC_Os01g11780 LOC_Os01g11800 LOC_Os01g11830 LOC_Os01g11880 LOC_Os01g11920 LOC_Os01g11970 LOC_Os01g11980 LOC_Os01g12020 LOC_Os01g12090 LOC_Os01g12140 LOC_Os01g12180 LOC_Os01g12220 LOC_Os01g12230 LOC_Os01g12240 LOC_Os01g12270 LOC_Os01g12304 LOC_Os01g12381 LOC_Os01g12390 LOC_Os01g12460 LOC_Os01g12464 LOC_Os01g12470 LOC_Os01g12480 LOC_Os01g12500 LOC_Os01g12520
LOC_Os01g12610 LOC_Os01g12670 LOC_Os01g12690 LOC_Os01g12700 LOC_Os01g12780 LOC_Os01g12800 LOC_Os01g12860 LOC_Os01g12870 LOC_Os01g12880 LOC_Os01g12890 LOC_Os01g12910 LOC_Os01g12920 LOC_Os01g12930 LOC_Os01g12940 LOC_Os01g12950 LOC_Os01g13050 LOC_Os01g13070 LOC_Os01g13080 LOC_Os01g13100 LOC_Os01g13150 LOC_Os01g13170 LOC_Os01g13200 LOC_Os01g13270 LOC_Os01g13310 LOC_Os01g13320
LOC_Os01g13340 LOC_Os01g13450 LOC_Os01g13500 LOC_Os01g13520 LOC_Os01g13550 LOC_Os01g13590 LOC_Os01g13620 LOC_Os01g13660 LOC_Os01g13670 LOC_Os01g13680 LOC_Os01g13710 LOC_Os01g13720 LOC_Os01g13730 LOC_Os01g13800 LOC_Os01g13810 LOC_Os01g13820 LOC_Os01g13830 LOC_Os01g13840 LOC_Os01g13870 LOC_Os01g13900 LOC_Os01g14000 LOC_Os01g14040 LOC_Os01g14070 LOC_Os01g14080 LOC_Os01g14110
LOC_Os01g14130 LOC_Os01g14170 LOC_Os01g14180 LOC_Os01g14190 LOC_Os01g14220 LOC_Os01g14230 LOC_Os01g14270 LOC_Os01g14280 LOC_Os01g14310 LOC_Os01g14320 LOC_Os01g14330 LOC_Os01g14340 LOC_Os01g14380 LOC_Os01g14390 LOC_Os01g14410 LOC_Os01g14430 LOC_Os01g14440 LOC_Os01g14514 LOC_Os01g14540 LOC_Os01g14730 LOC_Os01g14760 LOC_Os01g14800 LOC_Os01g14820 LOC_Os01g14830 LOC_Os01g14870
LOC_Os01g14880 LOC_Os01g14890 LOC_Os01g14900 LOC_Os01g14920 LOC_Os01g14926 LOC_Os01g14940 LOC_Os01g14960 LOC_Os01g14970 LOC_Os01g15020 LOC_Os01g15210 LOC_Os01g15250 LOC_Os01g15290 LOC_Os01g15300 LOC_Os01g15320 LOC_Os01g15390 LOC_Os01g15420 LOC_Os01g15448 LOC_Os01g15510 LOC_Os01g15520 LOC_Os01g15530 LOC_Os01g15630 LOC_Os01g15660 LOC_Os01g15780 LOC_Os01g15790 LOC_Os01g15800
LOC_Os01g15850 LOC_Os01g15860 LOC_Os01g15920 LOC_Os01g15934 LOC_Os01g15950 LOC_Os01g16020 LOC_Os01g16100 LOC_Os01g16146 LOC_Os01g16210 LOC_Os01g16230 LOC_Os01g16310 LOC_Os01g16340 LOC_Os01g16414 LOC_Os01g16440 LOC_Os01g16510 LOC_Os01g16540 LOC_Os01g16590 LOC_Os01g16610 LOC_Os01g16640 LOC_Os01g16650 LOC_Os01g16670 LOC_Os01g16714 LOC_Os01g16750 LOC_Os01g16850 LOC_Os01g16890
LOC_Os01g16900 LOC_Os01g16910 LOC_Os01g16920 LOC_Os01g16930 LOC_Os01g17000 LOC_Os01g17010 LOC_Os01g17020 LOC_Os01g17030 LOC_Os01g17040 LOC_Os01g17065 LOC_Os01g17080 LOC_Os01g17150 LOC_Os01g17160 LOC_Os01g17180 LOC_Os01g17279 LOC_Os01g17300 LOC_Os01g17330 LOC_Os01g17430 LOC_Os01g17450 LOC_Os01g17980 LOC_Os01g17990 LOC_Os01g18010 LOC_Os01g18030 LOC_Os01g18060 LOC_Os01g18070
LOC_Os01g18130 LOC_Os01g18140 LOC_Os01g18150 LOC_Os01g18160 LOC_Os01g18200 LOC_Os01g18230 LOC_Os01g18250 LOC_Os01g18310 LOC_Os01g18320 LOC_Os01g18340 LOC_Os01g18440 LOC_Os01g18470 LOC_Os01g18490 LOC_Os01g18500 LOC_Os01g18530 LOC_Os01g18560 LOC_Os01g18584 LOC_Os01g18620 LOC_Os01g18670 LOC_Os01g18720 LOC_Os01g18730 LOC_Os01g18744 LOC_Os01g18770 LOC_Os01g18790 LOC_Os01g18850
LOC_Os01g18860 LOC_Os01g18880 LOC_Os01g18920 LOC_Os01g18980 LOC_Os01g19010 LOC_Os01g19050 LOC_Os01g19080 LOC_Os01g19150 LOC_Os01g19160 LOC_Os01g19190 LOC_Os01g19200 LOC_Os01g19210 LOC_Os01g19230 LOC_Os01g19250 LOC_Os01g19260 LOC_Os01g19300 LOC_Os01g19320 LOC_Os01g19340 LOC_Os01g19350 LOC_Os01g19470 LOC_Os01g19490 LOC_Os01g19570 LOC_Os01g19610 LOC_Os01g19670 LOC_Os01g19780
LOC_Os01g19840 LOC_Os01g19894 LOC_Os01g19910 LOC_Os01g19970 LOC_Os01g19990 LOC_Os01g20000 LOC_Os01g20060 LOC_Os01g20120 LOC_Os01g20140 LOC_Os01g20190 LOC_Os01g20710 LOC_Os01g20720 LOC_Os01g20770 LOC_Os01g20800 LOC_Os01g20850 LOC_Os01g20860 LOC_Os01g20890 LOC_Os01g20894 LOC_Os01g20910 LOC_Os01g20920 LOC_Os01g21110 LOC_Os01g21144 LOC_Os01g21260 LOC_Os01g21270 LOC_Os01g21290
LOC_Os01g21380 LOC_Os01g21390 LOC_Os01g21400 LOC_Os01g21450 LOC_Os01g21490 LOC_Os01g21510 LOC_Os01g21560 LOC_Os01g21585 LOC_Os01g21620 LOC_Os01g21700 LOC_Os01g21780 LOC_Os01g21800 LOC_Os01g21810 LOC_Os01g21860 LOC_Os01g21920 LOC_Os01g21940 LOC_Os01g21990 LOC_Os01g22039 LOC_Os01g22050 LOC_Os01g22070 LOC_Os01g22080 LOC_Os01g22100 LOC_Os01g22150 LOC_Os01g22190 LOC_Os01g22209
LOC_Os01g22309 LOC_Os01g22390 LOC_Os01g22430 LOC_Os01g22440 LOC_Os01g22490 LOC_Os01g22500 LOC_Os01g22560 LOC_Os01g22570 LOC_Os01g22600 LOC_Os01g22630 LOC_Os01g22640 LOC_Os01g22720 LOC_Os01g22850 LOC_Os01g22870 LOC_Os01g22880 LOC_Os01g23010 LOC_Os01g23060 LOC_Os01g23130 LOC_Os01g23144 LOC_Os01g23180 LOC_Os01g23239 LOC_Os01g23290 LOC_Os01g23330 LOC_Os01g23370 LOC_Os01g23390
LOC_Os01g23440 LOC_Os01g23460 LOC_Os01g23520 LOC_Os01g23630 LOC_Os01g23640 LOC_Os01g23650 LOC_Os01g23660 LOC_Os01g23750 LOC_Os01g23770 LOC_Os01g23820 LOC_Os01g23900 LOC_Os01g23970 LOC_Os01g24070 LOC_Os01g24190 LOC_Os01g24240 LOC_Os01g24260 LOC_Os01g24280 LOC_Os01g24350 LOC_Os01g24420 LOC_Os01g24440 LOC_Os01g24510 LOC_Os01g24530 LOC_Os01g24600 LOC_Os01g24620 LOC_Os01g24650
LOC_Os01g24690 LOC_Os01g24710 LOC_Os01g24720 LOC_Os01g24750 LOC_Os01g24790 LOC_Os01g24870 LOC_Os01g24930 LOC_Os01g24970 LOC_Os01g25040 LOC_Os01g25070 LOC_Os01g25100 LOC_Os01g25110 LOC_Os01g25130 LOC_Os01g25189 LOC_Os01g25210 LOC_Os01g25230 LOC_Os01g25240 LOC_Os01g25260 LOC_Os01g25270 LOC_Os01g25360 LOC_Os01g25520 LOC_Os01g25530 LOC_Os01g25600 LOC_Os01g25610 LOC_Os01g25650
LOC_Os01g25660 LOC_Os01g25700 LOC_Os01g25880 LOC_Os01g25890 LOC_Os01g25940 LOC_Os01g26060 LOC_Os01g26080 LOC_Os01g26090 LOC_Os01g26100 LOC_Os01g26130 LOC_Os01g26280 LOC_Os01g26400 LOC_Os01g26930 LOC_Os01g26990 LOC_Os01g27020 LOC_Os01g27040 LOC_Os01g27080 LOC_Os01g27160 LOC_Os01g27280 LOC_Os01g27320 LOC_Os01g27490 LOC_Os01g27510 LOC_Os01g27570 LOC_Os01g27680 LOC_Os01g27710
LOC_Os01g27800 LOC_Os01g27820 LOC_Os01g27880 LOC_Os01g27890 LOC_Os01g27910 LOC_Os01g27990 LOC_Os01g28000 LOC_Os01g28050 LOC_Os01g28150 LOC_Os01g28160 LOC_Os01g28170 LOC_Os01g28184 LOC_Os01g28200 LOC_Os01g28290 LOC_Os01g28350 LOC_Os01g28370 LOC_Os01g28400 LOC_Os01g28410 LOC_Os01g28570 LOC_Os01g28580 LOC_Os01g28650 LOC_Os01g28710 LOC_Os01g28720 LOC_Os01g28790 LOC_Os01g28894
LOC_Os01g28930 LOC_Os01g28970 LOC_Os01g29030 LOC_Os01g29150 LOC_Os01g29210 LOC_Os01g29250 LOC_Os01g29390 LOC_Os01g29550 LOC_Os01g29580 LOC_Os01g29590 LOC_Os01g29600 LOC_Os01g29710 LOC_Os01g29760 LOC_Os01g29790 LOC_Os01g29820 LOC_Os01g29830 LOC_Os01g31140 LOC_Os01g31190 LOC_Os01g31310 LOC_Os01g31450 LOC_Os01g31570 LOC_Os01g31629 LOC_Os01g31760 LOC_Os01g31780 LOC_Os01g31810
LOC_Os01g31820 LOC_Os01g31890 LOC_Os01g31910 LOC_Os01g31920 LOC_Os01g32000 LOC_Os01g32170 LOC_Os01g32380 LOC_Os01g32410 LOC_Os01g32460 LOC_Os01g32710 LOC_Os01g32760 LOC_Os01g32810 LOC_Os01g32860 LOC_Os01g32890 LOC_Os01g32920 LOC_Os01g32940 LOC_Os01g32950 LOC_Os01g32964 LOC_Os01g32980 LOC_Os01g32990 LOC_Os01g33070 LOC_Os01g33360 LOC_Os01g33400 LOC_Os01g33410 LOC_Os01g33450
LOC_Os01g33480 LOC_Os01g33490 LOC_Os01g33630 LOC_Os01g33650 LOC_Os01g33830 LOC_Os01g33900 LOC_Os01g33940 LOC_Os01g33980 LOC_Os01g34010 LOC_Os01g34030 LOC_Os01g34060 LOC_Os01g34080 LOC_Os01g34090 LOC_Os01g34110 LOC_Os01g34130 LOC_Os01g34180 LOC_Os01g34190 LOC_Os01g34200 LOC_Os01g34230 LOC_Os01g34260 LOC_Os01g34330 LOC_Os01g34390 LOC_Os01g34410 LOC_Os01g34420 LOC_Os01g34460
LOC_Os01g34470 LOC_Os01g34480 LOC_Os01g34490 LOC_Os01g34520 LOC_Os01g34530 LOC_Os01g34610 LOC_Os01g34670 LOC_Os01g34710 LOC_Os01g34810 LOC_Os01g34900 LOC_Os01g34940 LOC_Os01g34970 LOC_Os01g34980 LOC_Os01g35110 LOC_Os01g35149 LOC_Os01g35170 LOC_Os01g35230 LOC_Os01g35270 LOC_Os01g35310 LOC_Os01g35370 LOC_Os01g35430 LOC_Os01g35530 LOC_Os01g35560 LOC_Os01g35590 LOC_Os01g35760
LOC_Os01g35789 LOC_Os01g35810 LOC_Os01g35830 LOC_Os01g35840 LOC_Os01g35850 LOC_Os01g35860 LOC_Os01g35880 LOC_Os01g35910 LOC_Os01g35950 LOC_Os01g35960 LOC_Os01g35990 LOC_Os01g36064 LOC_Os01g36090 LOC_Os01g36110 LOC_Os01g36120 LOC_Os01g36130 LOC_Os01g36200 LOC_Os01g36229 LOC_Os01g36340 LOC_Os01g36380 LOC_Os01g36390 LOC_Os01g36460 LOC_Os01g36530 LOC_Os01g36540 LOC_Os01g36600
LOC_Os01g36610 LOC_Os01g36630 LOC_Os01g36690 LOC_Os01g36772 LOC_Os01g36790 LOC_Os01g36810 LOC_Os01g36830 LOC_Os01g36840 LOC_Os01g36860 LOC_Os01g36870 LOC_Os01g36930 LOC_Os01g37090 LOC_Os01g37180 LOC_Os01g37200 LOC_Os01g37220 LOC_Os01g37240 LOC_Os01g37260 LOC_Os01g37370 LOC_Os01g37380 LOC_Os01g37390 LOC_Os01g37400 LOC_Os01g37410 LOC_Os01g37480 LOC_Os01g37510 LOC_Os01g37600
LOC_Os01g37720 LOC_Os01g37790 LOC_Os01g37800 LOC_Os01g37810 LOC_Os01g37820 LOC_Os01g37825 LOC_Os01g37842 LOC_Os01g37850 LOC_Os01g37900 LOC_Os01g37920 LOC_Os01g37950 LOC_Os01g37970 LOC_Os01g38030 LOC_Os01g38040 LOC_Os01g38090 LOC_Os01g38100 LOC_Os01g38180 LOC_Os01g38290 LOC_Os01g38310 LOC_Os01g38580 LOC_Os01g38620 LOC_Os01g38660 LOC_Os01g38690 LOC_Os01g38700 LOC_Os01g38750
LOC_Os01g38860 LOC_Os01g38870 LOC_Os01g38890 LOC_Os01g38960 LOC_Os01g38970 LOC_Os01g39040 LOC_Os01g39070 LOC_Os01g39080 LOC_Os01g39100 LOC_Os01g39120 LOC_Os01g39134 LOC_Os01g39136 LOC_Os01g39150 LOC_Os01g39170 LOC_Os01g39220 LOC_Os01g39250 LOC_Os01g39270 LOC_Os01g39280 LOC_Os01g39320 LOC_Os01g39350 LOC_Os01g39464 LOC_Os01g39590 LOC_Os01g39670 LOC_Os01g39700 LOC_Os01g39760
LOC_Os01g39780 LOC_Os01g39870 LOC_Os01g39950 LOC_Os01g40000 LOC_Os01g40030 LOC_Os01g40050 LOC_Os01g40080 LOC_Os01g40094 LOC_Os01g40120 LOC_Os01g40140 LOC_Os01g40240 LOC_Os01g40250 LOC_Os01g40320 LOC_Os01g40390 LOC_Os01g40400 LOC_Os01g40410 LOC_Os01g40470 LOC_Os01g40499 LOC_Os01g40520 LOC_Os01g40540 LOC_Os01g40570 LOC_Os01g40600 LOC_Os01g40620 LOC_Os01g40640 LOC_Os01g40650
LOC_Os01g40680 LOC_Os01g40690 LOC_Os01g40720 LOC_Os01g40820 LOC_Os01g40830 LOC_Os01g40940 LOC_Os01g40950 LOC_Os01g40980 LOC_Os01g40990 LOC_Os01g41020 LOC_Os01g41040 LOC_Os01g41060 LOC_Os01g41110 LOC_Os01g41170 LOC_Os01g41210 LOC_Os01g41220 LOC_Os01g41230 LOC_Os01g41250 LOC_Os01g41280 LOC_Os01g41290 LOC_Os01g41340 LOC_Os01g41400 LOC_Os01g41410 LOC_Os01g41550 LOC_Os01g41600
LOC_Os01g41720 LOC_Os01g41740 LOC_Os01g41760 LOC_Os01g41790 LOC_Os01g41920 LOC_Os01g41960 LOC_Os01g41970 LOC_Os01g42020 LOC_Os01g42040 LOC_Os01g42120 LOC_Os01g42140 LOC_Os01g42210 LOC_Os01g42220 LOC_Os01g42320 LOC_Os01g42370 LOC_Os01g42400 LOC_Os01g42410 LOC_Os01g42420 LOC_Os01g42470 LOC_Os01g42480 LOC_Os01g42490 LOC_Os01g42500 LOC_Os01g42510 LOC_Os01g42540 LOC_Os01g42550
LOC_Os01g42600 LOC_Os01g42630 LOC_Os01g42640 LOC_Os01g42660 LOC_Os01g42710 LOC_Os01g42740 LOC_Os01g42800 LOC_Os01g42810 LOC_Os01g42840 LOC_Os01g42850 LOC_Os01g42870 LOC_Os01g42880 LOC_Os01g42909 LOC_Os01g42934 LOC_Os01g42950 LOC_Os01g42960 LOC_Os01g42980 LOC_Os01g42990 LOC_Os01g43050 LOC_Os01g43100 LOC_Os01g43130 LOC_Os01g43150 LOC_Os01g43170 LOC_Os01g43200 LOC_Os01g43250
LOC_Os01g43260 LOC_Os01g43310 LOC_Os01g43360 LOC_Os01g43390 LOC_Os01g43400 LOC_Os01g43440 LOC_Os01g43450 LOC_Os01g43470 LOC_Os01g43500 LOC_Os01g43510 LOC_Os01g43520 LOC_Os01g43530 LOC_Os01g43560 LOC_Os01g43570 LOC_Os01g43630 LOC_Os01g43670 LOC_Os01g43690 LOC_Os01g43700 LOC_Os01g43790 LOC_Os01g43820 LOC_Os01g43860 LOC_Os01g43880 LOC_Os01g43890 LOC_Os01g43980 LOC_Os01g44000
LOC_Os01g44100 LOC_Os01g44110 LOC_Os01g44180 LOC_Os01g44190 LOC_Os01g44250 LOC_Os01g44270 LOC_Os01g44310 LOC_Os01g44320 LOC_Os01g44330 LOC_Os01g44394 LOC_Os01g45000 LOC_Os01g45020 LOC_Os01g45040 LOC_Os01g45050 LOC_Os01g45060 LOC_Os01g45090 LOC_Os01g45120 LOC_Os01g45130 LOC_Os01g45150 LOC_Os01g45260 LOC_Os01g45290 LOC_Os01g45310 LOC_Os01g45350 LOC_Os01g45390 LOC_Os01g45410
LOC_Os01g45460 LOC_Os01g45580 LOC_Os01g45630 LOC_Os01g45640 LOC_Os01g45659 LOC_Os01g45750 LOC_Os01g45780 LOC_Os01g45850 LOC_Os01g45940 LOC_Os01g45990 LOC_Os01g46040 LOC_Os01g46090 LOC_Os01g46110 LOC_Os01g46200 LOC_Os01g46210 LOC_Os01g46230 LOC_Os01g46250 LOC_Os01g46300 LOC_Os01g46440 LOC_Os01g46554 LOC_Os01g46580 LOC_Os01g46590 LOC_Os01g46650 LOC_Os01g46670 LOC_Os01g46680
LOC_Os01g46700 LOC_Os01g46710 LOC_Os01g46720 LOC_Os01g46800 LOC_Os01g46830 LOC_Os01g46870 LOC_Os01g46890 LOC_Os01g46900 LOC_Os01g46920 LOC_Os01g47050 LOC_Os01g47100 LOC_Os01g47190 LOC_Os01g47256 LOC_Os01g47270 LOC_Os01g47300 LOC_Os01g47310 LOC_Os01g47360 LOC_Os01g47420 LOC_Os01g47440 LOC_Os01g47480 LOC_Os01g47500 LOC_Os01g47570 LOC_Os01g47610 LOC_Os01g47620 LOC_Os01g47630
LOC_Os01g47650 LOC_Os01g47670 LOC_Os01g47690 LOC_Os01g47780 LOC_Os01g47880 LOC_Os01g47910 LOC_Os01g48070 LOC_Os01g48080 LOC_Os01g48140 LOC_Os01g48170 LOC_Os01g48190 LOC_Os01g48210 LOC_Os01g48230 LOC_Os01g48260 LOC_Os01g48290 LOC_Os01g48380 LOC_Os01g48446 LOC_Os01g48540 LOC_Os01g48650 LOC_Os01g48700 LOC_Os01g48770 LOC_Os01g48780 LOC_Os01g48810 LOC_Os01g49010 LOC_Os01g49070
LOC_Os01g49080 LOC_Os01g49110 LOC_Os01g49150 LOC_Os01g49154 LOC_Os01g49180 LOC_Os01g49250 LOC_Os01g49270 LOC_Os01g49290 LOC_Os01g49330 LOC_Os01g49350 LOC_Os01g49420 LOC_Os01g49440 LOC_Os01g49670 LOC_Os01g49680 LOC_Os01g49770 LOC_Os01g49780 LOC_Os01g49790 LOC_Os01g49810 LOC_Os01g49870 LOC_Os01g49890 LOC_Os01g49900 LOC_Os01g49970 LOC_Os01g50030 LOC_Os01g50032 LOC_Os01g50040
LOC_Os01g50060 LOC_Os01g50100 LOC_Os01g50140 LOC_Os01g50490 LOC_Os01g50560 LOC_Os01g50590 LOC_Os01g50650 LOC_Os01g50730 LOC_Os01g50740 LOC_Os01g50820 LOC_Os01g50849 LOC_Os01g50880 LOC_Os01g50934 LOC_Os01g51030 LOC_Os01g51060 LOC_Os01g51170 LOC_Os01g51230 LOC_Os01g51270 LOC_Os01g51370 LOC_Os01g51390 LOC_Os01g51480 LOC_Os01g51560 LOC_Os01g51590 LOC_Os01g51620 LOC_Os01g51660
LOC_Os01g51690 LOC_Os01g51720 LOC_Os01g51770 LOC_Os01g51904 LOC_Os01g51950 LOC_Os01g52050 LOC_Os01g52060 LOC_Os01g52080 LOC_Os01g52090 LOC_Os01g52250 LOC_Os01g52260 LOC_Os01g52390 LOC_Os01g52430 LOC_Os01g52440 LOC_Os01g52590 LOC_Os01g52594 LOC_Os01g52630 LOC_Os01g52670 LOC_Os01g52780 LOC_Os01g52810 LOC_Os01g52820 LOC_Os01g52864 LOC_Os01g52880 LOC_Os01g52910 LOC_Os01g52960
LOC_Os01g52970 LOC_Os01g53060 LOC_Os01g53100 LOC_Os01g53140 LOC_Os01g53230 LOC_Os01g53240 LOC_Os01g53250 LOC_Os01g53280 LOC_Os01g53294 LOC_Os01g53340 LOC_Os01g53360 LOC_Os01g53370 LOC_Os01g53440 LOC_Os01g53450 LOC_Os01g53460 LOC_Os01g53500 LOC_Os01g53610 LOC_Os01g53630 LOC_Os01g53650 LOC_Os01g53720 LOC_Os01g53750 LOC_Os01g53760 LOC_Os01g53800 LOC_Os01g53810 LOC_Os01g53820
LOC_Os01g53830 LOC_Os01g53840 LOC_Os01g53850 LOC_Os01g53860 LOC_Os01g53940 LOC_Os01g54000 LOC_Os01g54020 LOC_Os01g54030 LOC_Os01g54190 LOC_Os01g54230 LOC_Os01g54250 LOC_Os01g54340 LOC_Os01g54360 LOC_Os01g54370 LOC_Os01g54380 LOC_Os01g54390 LOC_Os01g54460 LOC_Os01g54530 LOC_Os01g54540 LOC_Os01g54600 LOC_Os01g54640 LOC_Os01g54680 LOC_Os01g54714 LOC_Os01g54750 LOC_Os01g54770
LOC_Os01g54784 LOC_Os01g54860 LOC_Os01g54870 LOC_Os01g54900 LOC_Os01g54910 LOC_Os01g54960 LOC_Os01g54980 LOC_Os01g55010 LOC_Os01g55020 LOC_Os01g55070 LOC_Os01g55090 LOC_Os01g55094 LOC_Os01g55120 LOC_Os01g55220 LOC_Os01g55290 LOC_Os01g55300 LOC_Os01g55580 LOC_Os01g55620 LOC_Os01g55650 LOC_Os01g55660 LOC_Os01g55720 LOC_Os01g55730 LOC_Os01g55740 LOC_Os01g55799 LOC_Os01g55840
LOC_Os01g55850 LOC_Os01g55880 LOC_Os01g55890 LOC_Os01g55900 LOC_Os01g55910 LOC_Os01g55920 LOC_Os01g55960 LOC_Os01g55974 LOC_Os01g56020 LOC_Os01g56090 LOC_Os01g56100 LOC_Os01g56110 LOC_Os01g56120 LOC_Os01g56130 LOC_Os01g56140 LOC_Os01g56150 LOC_Os01g56160 LOC_Os01g56170 LOC_Os01g56180 LOC_Os01g56190 LOC_Os01g56210 LOC_Os01g56235 LOC_Os01g56240 LOC_Os01g56310 LOC_Os01g56370
LOC_Os01g56420 LOC_Os01g56560 LOC_Os01g56590 LOC_Os01g56640 LOC_Os01g56670 LOC_Os01g56700 LOC_Os01g56830 LOC_Os01g56850 LOC_Os01g56860 LOC_Os01g56870 LOC_Os01g56910 LOC_Os01g56930 LOC_Os01g56969 LOC_Os01g56990 LOC_Os01g57082 LOC_Os01g57294 LOC_Os01g57310 LOC_Os01g57324 LOC_Os01g57370 LOC_Os01g57410 LOC_Os01g57440 LOC_Os01g57450 LOC_Os01g57460 LOC_Os01g57480 LOC_Os01g57510
LOC_Os01g57530 LOC_Os01g57540 LOC_Os01g57550 LOC_Os01g57580 LOC_Os01g57590 LOC_Os01g57620 LOC_Os01g57630 LOC_Os01g57660 LOC_Os01g57790 LOC_Os01g57900 LOC_Os01g57910 LOC_Os01g58080 LOC_Os01g58160 LOC_Os01g58170 LOC_Os01g58220 LOC_Os01g58230 LOC_Os01g58270 LOC_Os01g58350 LOC_Os01g58390 LOC_Os01g58400 LOC_Os01g58410 LOC_Os01g58470 LOC_Os01g58510 LOC_Os01g58610 LOC_Os01g58670
LOC_Os01g58700 LOC_Os01g58750 LOC_Os01g58754 LOC_Os01g58780 LOC_Os01g58850 LOC_Os01g58870 LOC_Os01g58880 LOC_Os01g58980 LOC_Os01g58990 LOC_Os01g59009 LOC_Os01g59030 LOC_Os01g59050 LOC_Os01g59060 LOC_Os01g59070 LOC_Os01g59080 LOC_Os01g59090 LOC_Os01g59110 LOC_Os01g59130 LOC_Os01g59160 LOC_Os01g59170 LOC_Os01g59240 LOC_Os01g59265 LOC_Os01g59310 LOC_Os01g59320 LOC_Os01g59340
LOC_Os01g59360 LOC_Os01g59370 LOC_Os01g59390 LOC_Os01g59430 LOC_Os01g59510 LOC_Os01g59520 LOC_Os01g59610 LOC_Os01g59630 LOC_Os01g59710 LOC_Os01g59720 LOC_Os01g59730 LOC_Os01g59750 LOC_Os01g59770 LOC_Os01g59790 LOC_Os01g59850 LOC_Os01g59940 LOC_Os01g59950 LOC_Os01g59970 LOC_Os01g59990 LOC_Os01g60000 LOC_Os01g60050 LOC_Os01g60080 LOC_Os01g60090 LOC_Os01g60100 LOC_Os01g60150
LOC_Os01g60160 LOC_Os01g60170 LOC_Os01g60180 LOC_Os01g60190 LOC_Os01g60250 LOC_Os01g60389 LOC_Os01g60430 LOC_Os01g60480 LOC_Os01g60500 LOC_Os01g60549 LOC_Os01g60569 LOC_Os01g60610 LOC_Os01g60630 LOC_Os01g60650 LOC_Os01g60660 LOC_Os01g60690 LOC_Os01g60710 LOC_Os01g60750 LOC_Os01g60760 LOC_Os01g60780 LOC_Os01g60790 LOC_Os01g60870 LOC_Os01g60890 LOC_Os01g60920 LOC_Os01g61044
LOC_Os01g61110 LOC_Os01g61170 LOC_Os01g61210 LOC_Os01g61220 LOC_Os01g61260 LOC_Os01g61300 LOC_Os01g61310 LOC_Os01g61350 LOC_Os01g61400 LOC_Os01g61410 LOC_Os01g61420 LOC_Os01g61430 LOC_Os01g61450 LOC_Os01g61520 LOC_Os01g61530 LOC_Os01g61540 LOC_Os01g61550 LOC_Os01g61630 LOC_Os01g61680 LOC_Os01g61690 LOC_Os01g61700 LOC_Os01g61814 LOC_Os01g61830 LOC_Os01g61870 LOC_Os01g61930
LOC_Os01g61960 LOC_Os01g62020 LOC_Os01g62040 LOC_Os01g62090 LOC_Os01g62120 LOC_Os01g62130 LOC_Os01g62180 LOC_Os01g62190 LOC_Os01g62210 LOC_Os01g62360 LOC_Os01g62450 LOC_Os01g62500 LOC_Os01g62530 LOC_Os01g62560 LOC_Os01g62584 LOC_Os01g62620 LOC_Os01g62650 LOC_Os01g62670 LOC_Os01g62700 LOC_Os01g62730 LOC_Os01g62740 LOC_Os01g62800 LOC_Os01g62810 LOC_Os01g62820 LOC_Os01g62860
LOC_Os01g62900 LOC_Os01g62910 LOC_Os01g62945 LOC_Os01g63080 LOC_Os01g63160 LOC_Os01g63260 LOC_Os01g63310 LOC_Os01g63330 LOC_Os01g63400 LOC_Os01g63530 LOC_Os01g63570 LOC_Os01g63710 LOC_Os01g63720 LOC_Os01g63750 LOC_Os01g63910 LOC_Os01g63950 LOC_Os01g63990 LOC_Os01g64030 LOC_Os01g64060 LOC_Os01g64090 LOC_Os01g64140 LOC_Os01g64230 LOC_Os01g64290 LOC_Os01g64300 LOC_Os01g64380
LOC_Os01g64480 LOC_Os01g64530 LOC_Os01g64550 LOC_Os01g64690 LOC_Os01g64720 LOC_Os01g64740 LOC_Os01g64780 LOC_Os01g64790 LOC_Os01g64800 LOC_Os01g64880 LOC_Os01g64900 LOC_Os01g64980 LOC_Os01g64990 LOC_Os01g65090 LOC_Os01g65140 LOC_Os01g65150 LOC_Os01g65200 LOC_Os01g65260 LOC_Os01g65300 LOC_Os01g65320 LOC_Os01g65330 LOC_Os01g65340 LOC_Os01g65350 LOC_Os01g65400 LOC_Os01g65500
LOC_Os01g65580 LOC_Os01g65600 LOC_Os01g65730 LOC_Os01g65750 LOC_Os01g65760 LOC_Os01g65810 LOC_Os01g65840 LOC_Os01g65904 LOC_Os01g65940 LOC_Os01g65970 LOC_Os01g66000 LOC_Os01g66020 LOC_Os01g66120 LOC_Os01g66160 LOC_Os01g66230 LOC_Os01g66240 LOC_Os01g66340 LOC_Os01g66360 LOC_Os01g66460 LOC_Os01g66520 LOC_Os01g66560 LOC_Os01g66620 LOC_Os01g66710 LOC_Os01g66800 LOC_Os01g66810
LOC_Os01g66850 LOC_Os01g66870 LOC_Os01g66990 LOC_Os01g67120 LOC_Os01g67134 LOC_Os01g67150 LOC_Os01g67160 LOC_Os01g67170 LOC_Os01g67180 LOC_Os01g67210 LOC_Os01g67220 LOC_Os01g67270 LOC_Os01g67290 LOC_Os01g67314 LOC_Os01g67340 LOC_Os01g67350 LOC_Os01g67360 LOC_Os01g67430 LOC_Os01g67440 LOC_Os01g67450 LOC_Os01g67480 LOC_Os01g67500 LOC_Os01g67530 LOC_Os01g67540 LOC_Os01g67550
LOC_Os01g67560 LOC_Os01g67570 LOC_Os01g67620 LOC_Os01g67640 LOC_Os01g67720 LOC_Os01g67730 LOC_Os01g67750 LOC_Os01g67770 LOC_Os01g67835 LOC_Os01g67900 LOC_Os01g67910 LOC_Os01g67930 LOC_Os01g67940 LOC_Os01g67950 LOC_Os01g68030 LOC_Os01g68080 LOC_Os01g68090 LOC_Os01g68120 LOC_Os01g68179 LOC_Os01g68210 LOC_Os01g68230 LOC_Os01g68240 LOC_Os01g68260 LOC_Os01g68310 LOC_Os01g68320
LOC_Os01g68330 LOC_Os01g68340 LOC_Os01g68390 LOC_Os01g68400 LOC_Os01g68420 LOC_Os01g68440 LOC_Os01g68450 LOC_Os01g68524 LOC_Os01g68545 LOC_Os01g68670 LOC_Os01g68710 LOC_Os01g68760 LOC_Os01g68790 LOC_Os01g68810 LOC_Os01g68860 LOC_Os01g68940 LOC_Os01g68970 LOC_Os01g69090 LOC_Os01g69150 LOC_Os01g69160 LOC_Os01g69190 LOC_Os01g69200 LOC_Os01g69210 LOC_Os01g69240 LOC_Os01g69270
